Peptidoglycan biosynthesis in Marinomonas aquimarina

Class: Cell wall biogenesis. Proteins placed by automatic annotation (unreviewed entries).

Member: D-alanine--D-alanine ligase (EC 6.3.2.4). Genes: ddl (MAQ5080_02446, A0A1A8TJM3)
  2 D-alanine + ATP = D-alanyl-D-alanine + ADP + phosphate + H(+) [RHEA:11224]
Member: UDP-N-acetylmuramate dehydrogenase (EC 1.3.1.98). Genes: murB (MAQ5080_02078, A0A1A8THJ2)
  UDP-N-acetyl-alpha-D-muramate + NADP(+) = UDP-N-acetyl-3-O-(1-carboxyvinyl)-alpha-D-glucosamine + NADPH + H(+) [RHEA:12248]
Member: glutamate racemase (EC 5.1.1.3). Genes: yrpC (MAQ5080_02077, A0A1A8TFI6)
  L-glutamate = D-glutamate [RHEA:12813]
Member: UDP-N-acetylmuramoyl-L-alanine--D-glutamate ligase (EC 6.3.2.9). Genes: murD (MAQ5080_02450, A0A1A8TKZ0)
  UDP-N-acetyl-alpha-D-muramoyl-L-alanine + D-glutamate + ATP = UDP-N-acetyl-alpha-D-muramoyl-L-alanyl-D-glutamate + ADP + phosphate + H(+) [RHEA:16429]
Member: UDP-N-acetylglucosamine 1-carboxyvinyltransferase (EC 2.5.1.7). Genes: murA (MAQ5080_00793, A0A1A8T7G2)
  phosphoenolpyruvate + UDP-N-acetyl-alpha-D-glucosamine = UDP-N-acetyl-3-O-(1-carboxyvinyl)-alpha-D-glucosamine + phosphate [RHEA:18681]
Member: UDP-N-acetylmuramate--L-alanine ligase (EC 6.3.2.8). Genes: murC (MAQ5080_02447, A0A1A8TKY9)
  UDP-N-acetyl-alpha-D-muramate + L-alanine + ATP = UDP-N-acetyl-alpha-D-muramoyl-L-alanine + ADP + phosphate + H(+) [RHEA:23372]
Member: UDP-N-acetylmuramoyl-L-alanyl-D-glutamate--2,6-diaminopimelate ligase (EC 6.3.2.13). Genes: murE (MAQ5080_02453, A0A1A8TKZ7)
  UDP-N-acetyl-alpha-D-muramoyl-L-alanyl-D-glutamate + meso-2,6-diaminopimelate + ATP = UDP-N-acetyl-alpha-D-muramoyl-L-alanyl-gamma-D-glutamyl-meso-2,6-diaminopimelate + ADP + phosphate + H(+) [RHEA:23676]
Member: peptidoglycan glycosyltransferase (EC 2.4.99.28). Genes: mrdB (MAQ5080_00438, A0A1A8T2Y4), mrcA (MAQ5080_01473, A0A1A8TCQ1), ftsW (MAQ5080_02449, A0A1A8TJM8), mrcB (MAQ5080_03079, A0A1A8TM88), pbpF (MAQ5080_02960, A0A1A8TP02)
  [GlcNAc-(1->4)-Mur2Ac(oyl-L-Ala-gamma-D-Glu-L-Lys-D-Ala-D-Ala)](n)-di-trans,octa-cis-undecaprenyl diphosphate + beta-D-GlcNAc-(1->4)-Mur2Ac(oyl-L-Ala-gamma-D-Glu-L-Lys-D-Ala-D-Ala)-di-trans,octa-cis-undecaprenyl diphosphate = [GlcNAc-(1->4)-Mur2Ac(oyl-L-Ala-gamma-D-Glu-L-Lys-D-Ala-D-Ala)](n+1)-di-trans,octa-cis-undecaprenyl diphosphate + di-trans,octa-cis-undecaprenyl diphosphate + H(+) [RHEA:23708]
Member: UDP-N-acetylmuramoyl-tripeptide--D-alanyl-D-alanine ligase (EC 6.3.2.10). Genes: murF (MAQ5080_02452, A0A1A8TJN1)
  D-alanyl-D-alanine + UDP-N-acetyl-alpha-D-muramoyl-L-alanyl-gamma-D-glutamyl-meso-2,6-diaminopimelate + ATP = UDP-N-acetyl-alpha-D-muramoyl-L-alanyl-gamma-D-glutamyl-meso-2,6-diaminopimeloyl-D-alanyl-D-alanine + ADP + phosphate + H(+) [RHEA:28374]
Member: phospho-N-acetylmuramoyl-pentapeptide-transferase (EC 2.7.8.13). Genes: mraY (MAQ5080_02451, A0A1A8THL8)
  UDP-N-acetyl-alpha-D-muramoyl-L-alanyl-gamma-D-glutamyl-meso-2,6-diaminopimeloyl-D-alanyl-D-alanine + di-trans,octa-cis-undecaprenyl phosphate = di-trans,octa-cis-undecaprenyl diphospho-N-acetyl-alpha-D-muramoyl-L-alanyl-D-glutamyl-meso-2,6-diaminopimeloyl-D-alanyl-D-alanine + UMP [RHEA:28386]
Member: undecaprenyldiphospho-muramoylpentapeptide beta-N-acetylglucosaminyltransferase (EC 2.4.1.227). Genes: murG (MAQ5080_02448, A0A1A8TIC0)
  di-trans,octa-cis-undecaprenyl diphospho-N-acetyl-alpha-D-muramoyl-L-alanyl-D-glutamyl-meso-2,6-diaminopimeloyl-D-alanyl-D-alanine + UDP-N-acetyl-alpha-D-glucosamine = di-trans,octa-cis-undecaprenyl diphospho-[N-acetyl-alpha-D-glucosaminyl-(1->4)]-N-acetyl-alpha-D-muramoyl-L-alanyl-D-glutamyl-meso-2,6-diaminopimeloyl-D-alanyl-D-alanine + UDP + H(+) [RHEA:31227]
Other members. Genes: dacA (MAQ5080_00435, A0A1A8T2X3), spoVD (MAQ5080_00439, A0A1A8T5B1), MAQ5080_00819 (A0A1A8T7M6), murJ (MAQ5080_01422, A0A1A8T9T3), ftsI (MAQ5080_02454, A0A1A8THM2)
